A KEGG organism pathway
Organism: Nasonia vitripennis (jewel wasp) (Eukaryotes > Animals > Insects > Hymenoptera)
Projected from a reference pathway through KEGG orthologs, so not all of it need apply to this organism.

Interactions and regulation (reference wiring, genes placed by orthology)
- Key: -> activation, -| inhibition, => induced expression, =| repressed expression, --- binding, -+- dissociation, ..> indirect effect, -/- lost interaction, ... state change.
- 100117514 [INS] -> chico
- 100117514 [INS] -> Ras85D/Ras64B/100117915 [MRAS] (indirect effect)
- chico -> Pi3K92E/Pi3K21B
- Pi3K92E/Pi3K21B -> Phosphatidylinositol-3,4,5-trisphosphate (phosphorylation)
- Phosphatidylinositol-3,4,5-trisphosphate -> Pdk1
- Pdk1 -> Akt (phosphorylation)
- Akt -| the complex of gig + Tsc1 (phosphorylation)
- the complex of gig + Tsc1 -| Rheb
- Rheb -> the complex of raptor + Tor + PRAS40 + Lst8
- the complex of raptor + Tor + PRAS40 + Lst8 -> Tap42; 100115857 [RPS6KB]/100123253 [RPS6KB]/100123259 [RPS6KB]
- the complex of raptor + Tor + PRAS40 + Lst8 -| Atg1; Atg13 (phosphorylation)
- 100115857 [RPS6KB]/100123253 [RPS6KB]/100123259 [RPS6KB] -| chico (indirect effect)
- Tap42 -> mts
- mts -| Atg1 (dephosphorylation)
- Atg1 -> Atg2; Atg17; Atg13; Atg6; 100680119 [AMBRA1] (phosphorylation)
- Atg1 -> Atg14
- Atg1 --- Atg101
- Atg13 -> Atg9; Atg14; 100124097 [VMP1]
- Atg13 --- Atg17; Atg101
- Atg17 -> Atg16
- 100124097 [VMP1] -> Atg6
- Atg6 -> Pi3K59F
- Pi3K59F -> 1-Phosphatidyl-D-myo-inositol (phosphorylation)
- Atg14 --- Atg6
- Atg2 --- Atg18a/100117211 [WDR45]/100118803 [WDR45]
- Atg18a/100117211 [WDR45]/100118803 [WDR45] -> Atg16
- 100680119 [AMBRA1] -> Atg6 (phosphorylation)
- Ras85D/Ras64B/100117915 [MRAS] -> Pdk1 (indirect effect)
- Pten -| Phosphatidylinositol-3,4,5-trisphosphate (dephosphorylation)
- Dsor1 -> rl (phosphorylation)
- rl -> the complex of gig + Tsc1 (phosphorylation)
- Rab8/Rab39 --- GDP
- Rab8/Rab39 --- GTP
- Rab8/Rab39 -> ref(2)P
- sima -> BNIP3 (indirect effect)
- BNIP3 -| Rheb; 116416403 [BCL2L1]
- 116416403 [BCL2L1] -| Atg6
- the complex of RagA-B + RagC-D -> the complex of raptor + Tor + PRAS40 + Lst8
- Lst8 --- Tor
- Lkb1 -> AMPKalpha (phosphorylation)
- AMPKalpha -> the complex of gig + Tsc1 (phosphorylation)
- AMPKalpha -| raptor (phosphorylation)
- raptor --- Tor
- 100120628 [MAP3K7] -> AMPKalpha (phosphorylation)
- Pka-C1/103316750 [PKA] -| AMPKalpha; Atg1; Atg13; Atg8a/116416799 [MAP1LC] (phosphorylation)
- Pka-C1/103316750 [PKA] -> PRAS40 (phosphorylation)
- PRAS40 -| Tor; raptor
- Itpr -| Atg6
- TP53INP -> 100124097 [VMP1]; Atg8a/116416799 [MAP1LC]
- Syx17 -> Atg14
- 100118842 [SUPT20H] -> Atg9
- EndoB -> Uvrag; Atg9
- Uvrag -| Atg14 (indirect effect)
- Uvrag -> Rubicon; Atg6
- Rubicon -| Pi3K59F (indirect effect)
- Ire1 -> bsk (indirect effect)
- bsk -| 116416403 [BCL2L1] (phosphorylation)
- Gcn2 -> eIF2alpha (phosphorylation)
- 100122354 [HMGB1] -> Atg6
- Vps15 -> Pi3K59F
- 100116110 [MTMR3_4] -| 1-Phosphatidyl-1D-myo-inositol 3-phosphate (dephosphorylation)
- 1-Phosphatidyl-1D-myo-inositol 3-phosphate -> Atg18a/100117211 [WDR45]/100118803 [WDR45]; 100118062 [ZFYVE1]
- EDTP -| 1-Phosphatidyl-1D-myo-inositol 3-phosphate (dephosphorylation)
- Atg7 -> Atg12; Atg8a/116416799 [MAP1LC]
- Atg12 --- Atg5
- Atg10 -> Atg12
- Atg16 --- the complex of Atg5 + Atg12
- the complex of Atg12 + Atg5 + Atg16 -> Atg3
- the complex of Atg12 + Atg5 + Atg16 -> Atg8a/116416799 [MAP1LC] (indirect effect)
- Atg3 -> Atg8a/116416799 [MAP1LC]
- Atg4a -> Atg8a/116416799 [MAP1LC]
- Phosphatidylethanolamine --- Atg8a/116416799 [MAP1LC]
- Atg8a/116416799 [MAP1LC] --- ref(2)P/bchs
- ref(2)P/bchs --- RpL40 group (RpL40, RpS27A, 100115227 [UBB_C], Ubi-p63E)
- Syx17 --- Snap29
- Ykt6 --- Snap29
- Snap29 --- Syx7
- Atg8a/116416799 [MAP1LC] --- Epg5; Plekhm1; Vps11 group (Vps11, Vps16A, dor, car, Vps39, lt); Bruce; Grasp65
- Epg5 --- Rab7
- Grasp65 --- Lamp1
- Vps11 group --- Rab7
- Plekhm1 --- Rab7

Genes
- 100117514: LIRP [K04526]
- chico (100119908): mucin-5AC isoform X1 [K16172]
- Pi3K92E (100115810): phosphatidylinositol 4,5-bisphosphate 3-kinase catalytic subunit delta isoform [K00922; EC 2.7.1.153]
- Pi3K21B (100122747): phosphatidylinositol 3-kinase regulatory subunit alpha isoform X2 [K02649]
- Pdk1 (100115534): 3-phosphoinositide-dependent protein kinase 1 isoform X2 [K06276; EC 2.7.11.1]
- Akt (100122383): RAC-alpha serine/threonine-protein kinase [K04456; EC 2.7.11.1]
- Pten (100117148): phosphatase and tensin homolog [K01110; EC 3.1.3.16, 3.1.3.48, 3.1.3.67]
- Ras85D (100114262): ras-like protein 1 [K07827]
- 100117915: ras-related protein M-Ras [K07831]
- Ras64B (100120586): ras-like protein 2 [K07830]
- Dsor1 (103318128): dual specificity mitogen-activated protein kinase kinase dSOR1 isoform X2 [K04368; EC 2.7.12.2]
- rl (100122312): mitogen-activated protein kinase 1 isoform X1 [K04371; EC 2.7.11.24]
- sima (100121394): protein similar isoform X1 [K08268]
- gig (100124180): tuberin [K07207]
- Tsc1 (100117824): hamartin isoform X2 [K07206]
- BNIP3 (100120393): BCL2/adenovirus E1B 19 kDa protein-interacting protein 3 isoform X2 [K15464]
- Rheb (100113870): GTP-binding protein Rheb homolog [K07208]
- raptor (100121829): regulatory-associated protein of mTOR isoform X3 [K07204]
- Tor (100118360): serine/threonine-protein kinase mTOR [K07203; EC 2.7.11.1]
- PRAS40 (100217361): lobe protein [K16184]
- Lst8 (100115934): target of rapamycin complex subunit lst8 [K08266]
- 100115857: ribosomal protein S6 kinase beta-2 isoform X1 [K04688; EC 2.7.11.1]
- 100123253: ribosomal protein S6 kinase beta-1 [K04688; EC 2.7.11.1]
- 100123259: ribosomal protein S6 kinase beta-2 [K04688; EC 2.7.11.1]
- Tap42 (100123895): immunoglobulin-binding protein 1 [K17606]
- mts (100118571): serine/threonine-protein phosphatase 2A catalytic subunit alpha isoform [K04382; EC 3.1.3.16]
- Atg1 (100123698): serine/threonine-protein kinase unc-51 isoform X3 [K08269; EC 2.7.11.1]
- Atg13 (100117853): autophagy-related protein 13 isoform X1 [K08331]
- Atg101 (100115670): autophagy-related protein 101 [K19730]
- Atg17 (100114875): RB1-inducible coiled-coil protein 1 isoform X1 [K17589]
- Atg2 (100123456): autophagy-related protein 2 homolog A [K17906]
- Atg18a (100121906): WD repeat domain phosphoinositide-interacting protein 2 isoform X3 [K17908]
- 100117211: WD repeat domain phosphoinositide-interacting protein 4 [K22991]
- 100118803: WD repeat domain phosphoinositide-interacting protein 3 [K22991]
- Atg9 (100115862): autophagy-related protein 9 [K17907]
- 100118842: transcription factor SPT20 homolog [K21245]
- Rab8 (100115259): ras-related protein Rab-8A isoform X2 [K07901]
- Rab39 (100116540): ras-related protein Rab-39B isoform X1 [K07925]
- ref(2)P (100124264): sequestosome-1 [K14381]
- IKKepsilon (100122336): inhibitor of nuclear factor kappa-B kinase subunit epsilon [K05410; EC 2.7.11.10]
- Rab1 (100114465): ras-related protein Rab-1A [K07874]
- RagA-B (100122169): ras-related GTP-binding protein A [K16185]
- RagC-D (100117567): ras-related GTP-binding protein C isoform X1 [K16186]
- Lkb1 (100121672): serine/threonine-protein kinase STK11 [K07298; EC 2.7.11.1]
- AMPKalpha (100120450): 5'-AMP-activated protein kinase catalytic subunit alpha-2 isoform X2 [K07198; EC 2.7.11.31]
- Pka-C1 (100328539): cAMP-dependent protein kinase 1 [K04345; EC 2.7.11.11]
- 103316750: cAMP-dependent protein kinase catalytic subunit beta [K04345; EC 2.7.11.11]
- bsk (100121916): stress-activated protein kinase JNK isoform X1 [K04440; EC 2.7.11.24]
- 116416403: bcl-2-like protein 2 [K04570]
- Atg6 (100117105): beclin-1-like protein isoform X1 [K08334]
- Vps15 (100119152): phosphoinositide 3-kinase regulatory subunit 4 isoform X2 [K08333; EC 2.7.11.1]
- Pi3K59F (100119508): phosphatidylinositol 3-kinase catalytic subunit type 3 isoform X1 [K00914; EC 2.7.1.137]
- Atg14 (100123342): beclin 1-associated autophagy-related key regulator [K17889]
- 100680119: serine-rich adhesin for platelets isoform X1 [K17985]
- TP53INP (100678798): basic-leucine zipper transcription factor A [K21247]
- 100124097: vacuole membrane protein 1 isoform X1 [K21248]
- Syx17 (100115820): syntaxin 17 [K08491]
- Uvrag (100123389): UV radiation resistance-associated gene protein [K21249]
- EndoB (100117086): endophilin-B2 isoform X1 [K11248]
- Rubicon (100122809): run domain Beclin-1-interacting and cysteine-rich domain-containing protein isoform X1 [K19330]
- 100120628: mitogen-activated protein kinase kinase kinase 7 [K04427; EC 2.7.11.25]
- Ire1 (100124019): serine/threonine-protein kinase/endoribonuclease IRE1 isoform X1 [K08852; EC 2.7.11.1, 3.1.26.-]
- Itpr (100123596): inositol 1,4,5-trisphosphate receptor isoform X7 [K04958]
- 100122354: high mobility group protein DSP1 isoform X2 [K10802]
- Gcn2 (100114072): eIF-2-alpha kinase GCN2 [K16196; EC 2.7.11.1]
- eIF2alpha (100119627): eukaryotic translation initiation factor 2 subunit 1 [K03237]
- 100116110: myotubularin-related protein 4 isoform X1 [K18082; EC 3.1.3.48, 3.1.3.64, 3.1.3.95]
- EDTP (100120254): myotubularin-related protein 14 [K18086; EC 3.1.3.64, 3.1.3.95]
- 100118062: zinc finger FYVE domain-containing protein 1 [K17603]
- Atg12 (100115078): autophagy protein 12-like [K08336]
- Atg5 (100121532): autophagy protein 5 [K08339]
- Atg16 (100119823): autophagy-related protein 16 isoform X2 [K17890]
- Atg7 (100123917): ubiquitin-like modifier-activating enzyme ATG7 [K08337]
- Atg10 (116415991): ubiquitin-like-conjugating enzyme ATG10 [K17888]
- Atg3 (100117868): ubiquitin-like-conjugating enzyme ATG3 [K08343]
- Atg8a (100679003): gamma-aminobutyric acid receptor-associated protein [K08341]
- 116416799: microtubule-associated proteins 1A/1B light chain 3B [K10435]
- Atg4a (100170109): autophagy-specific gene 4 [K08342; EC 3.4.22.-]
- bchs (100118877): WD repeat and FYVE domain-containing protein 3 [K22262]
- RpL40 (100115892): ubiquitin-60S ribosomal protein L40 [K02927]
- RpS27A (100115365): ubiquitin-40S ribosomal protein S27a [K02977]
- 100115227: ubiquitin C-like [K08770]
- Ubi-p63E (100115399): polyubiquitin-A [K08770]
- Snap29 (100122790): synaptosomal-associated protein 29 [K08509]
- Ykt6 (100116163): synaptobrevin homolog YKT6 isoform X1 [K08516]
- Syx7 (100122560): syntaxin-12 [K08488]
- Epg5 (100123645): ectopic P granules protein 5 homolog isoform X3 [K23883]
- Plekhm1 (100118622): sorting nexin-29 [K23282]
- Vps11 (100117720): vacuolar protein sorting-associated protein 11 homolog isoform X1 [K20179]
- Vps16A (100118173): vacuolar protein sorting 16 homolog A [K20180]
- dor (100115731): vacuolar protein sorting-associated protein 18 homolog isoform X2 [K20181]
- car (100119628): vacuolar protein sorting-associated protein 33A isoform X1 [K20182]
- Vps39 (100122630): vam6/Vps39-like protein [K20183]
- lt (100118044): vacuolar protein sorting-associated protein 41 homolog [K20184]
- Bruce (100117554): baculoviral IAP repeat-containing protein 6 isoform X1 [K10586; EC 2.3.2.23]
- Grasp65 (100123491): Golgi reassembly-stacking protein 2 [K26797]
- Rab7 (100114458): ras-related protein Rab-7a [K07897; EC 3.6.5.2]
- Lamp1 (100122692): lysosome-associated membrane glycoprotein 1 [K06528]
- 100114169: lysosomal aspartic protease [K01379; EC 3.4.23.5]
- 100116333: lysosomal aspartic protease-like [K01379; EC 3.4.23.5]
- 100120611: cathepsin L [K01365; EC 3.4.22.15]
- 100121702: cathepsin L1 isoform X1 [K01365; EC 3.4.22.15]
- 103316630: cathepsin L1 [K01365; EC 3.4.22.15]

Name of this pathway: Autophagy - animal - Nasonia vitripennis (jewel wasp)
KEGG pathway nvi04140
Class: Cellular Processes > Transport and catabolism

Autophagy (or macroautophagy) is a cellular catabolic pathway involving in protein degradation, organelle turnover, and non-selective breakdown of cytoplasmic components, which is evolutionarily conserved among eukaryotes and exquisitely regulated. This progress initiates with production of the autophagosome, a double-membrane intracellular structure of reticular origin that engulfs cytoplasmic contents and ultimately fuses with lysosomes for cargo degradation. Autophagy is regulated in response to extra- or intracellular stress and signals such as starvation, growth factor deprivation and ER stress. Constitutive level of autophagy plays an important role in cellular homeostasis and maintains quality control of essential cellular components.
